Pathway: Butanoate metabolism - Aquimarina sp. BL5
KEGG pathway aqb00650
Organism: Aquimarina sp. BL5 (Prokaryotes > Bacteria > Bacteroidota > Aquimarina)
Derived from the reference map by orthology, which does not show that the pathway is active here.
Class: Metabolism > Carbohydrate metabolism

Reactions
Acetyl-CoA <=> Acetoacetyl-CoA. 2 Acetyl-CoA <=> CoA + Acetoacetyl-CoA (R00238, EC 2.3.1.9). Catalysed by acetyl-CoA C-acetyltransferase: D1818_01635.
(S)-3-Hydroxy-3-methylglutaryl-CoA => Acetoacetate + Acetyl-CoA. (S)-3-Hydroxy-3-methylglutaryl-CoA <=> Acetyl-CoA + Acetoacetate (R01360, EC 4.1.3.4). Catalysed by hydroxymethylglutaryl-CoA lyase: D1818_07990.
Succinate semialdehyde => Succinate. Succinate semialdehyde + NAD+ + H2O <=> Succinate + NADH + H+ (R00713, EC 1.2.1.16). Catalysed by succinate-semialdehyde dehydrogenase / glutarate-semialdehyde dehydrogenase: D1818_01265.
Succinate semialdehyde => Succinate. Succinate semialdehyde + NADP+ + H2O <=> Succinate + NADPH + H+ (R00714, EC 1.2.1.16, 1.2.1.79). Catalysed by succinate-semialdehyde dehydrogenase / glutarate-semialdehyde dehydrogenase: D1818_01265.
Acetoacetate <=> Acetoacetyl-CoA. Succinyl-CoA + Acetoacetate <=> Succinate + Acetoacetyl-CoA (R00410, EC 2.8.3.5). Catalysed by 3-oxoacid CoA-transferase subunit A: D1818_13460; 3-oxoacid CoA-transferase subunit B: D1818_13450.
Succinate <=> Fumarate. Quinone + Succinate <=> Hydroquinone + Fumarate (R02164, EC 1.3.5.1). Catalysed by succinate dehydrogenase flavoprotein subunit: D1818_12940; succinate dehydrogenase iron-sulfur subunit: D1818_12935; succinate dehydrogenase cytochrome b subunit: D1818_12945.
Pyruvate => (S)-2-Acetolactate. (S)-2-Acetolactate + CO2 <=> 2 Pyruvate (R00226, EC 2.2.1.6). Catalysed by acetolactate synthase I/II/III large subunit: ilvB (D1818_23395); acetolactate synthase I/III small subunit: ilvN (D1818_23400).
Crotonoyl-CoA => Butanoyl-CoA. Butanoyl-CoA + NAD+ <=> Crotonoyl-CoA + NADH + H+ (R01171, EC 1.3.1.44). Catalysed by enoyl-[acyl-carrier protein] reductase / trans-2-enoyl-CoA reductase (NAD+): D1818_07495.
Crotonoyl-CoA <=> (S)-3-Hydroxybutanoyl-CoA. (S)-3-Hydroxybutanoyl-CoA <=> Crotonoyl-CoA + H2O (R03026, EC 4.2.1.150). Catalysed by short-chain-enoyl-CoA hydratase: D1818_13910.
(S)-3-Hydroxybutanoyl-CoA <=> Acetoacetyl-CoA. (S)-3-Hydroxybutanoyl-CoA + NAD+ <=> Acetoacetyl-CoA + NADH + H+ (R01975, EC 1.1.1.35). Catalysed by 3-hydroxyacyl-CoA dehydrogenase: D1818_06630.
(S)-3-Hydroxybutanoyl-CoA <=> Acetoacetyl-CoA. (S)-3-Hydroxybutanoyl-CoA + NADP+ <=> Acetoacetyl-CoA + NADPH + H+ (R01976, EC 1.1.1.157). Catalysed by 3-hydroxybutyryl-CoA dehydrogenase: D1818_04370, D1818_18180.

Other genes on the map
D1818_05105: Zn-dependent alcohol dehydrogenase [K28749; EC 1.1.1.389]
